One subsystem of EMBL GEMs Erythrobacter nanhaisediminis CGMCC 1 7715, a genome-scale metabolic model of Erythrobacter nanhaisediminis CGMCC 1 7715: 6 reactions and 4 genes.
The model file names no subsystems; reactions are grouped by the subsystem or pathway that their identifiers have in BiGG, VMH, KEGG or MetaCyc, so a group may be only a fragment of its pathway.

- H2O + Nicotinamide adenine dinucleotide + Propanal => 2 H+ + Nicotinamide adenine dinucleotide - reduced + Propionate (n-C3:0) in the cytosol. Aldehyde dehydrogenase  propanal  NAD, encoded by WP_090477840.1.
- L-Arabinose + H+ + Nicotinamide adenine dinucleotide phosphate - reduced <=> Nicotinamide adenine dinucleotide phosphate + L Arabinitol in the cytosol. Arabinose reductase (EC 1.1.1.2, 1.1.1.21), encoded by WP_090481988.1.
- H2O + Formamide => Formate + Ammonium in the cytosol. FORAMD (EC 3.5.1.49), encoded by WP_090478738.1.
- ATP + 2-Inosose => ADP + Dihydroxyacetone phosphate + 2 H+ + Malonate semialdehyde in the cytosol. Inositol catabolic reactions  lumped, no gene assigned.
- 2-Methylcitrate <=> Methylisocitrate in the cytosol. Methyl cis aconitase, no gene assigned.
- 2 H2O + Dextrin => 2 D-Glucose in the cytosol. Maltodextrin glucosidase  dextrin, encoded by WP_090480888.1.

Subsystem: Carbohydrates and related molecules